Organism: Sequoiadendron giganteum
Source: MapMan bin assignment (PLAZA 5.0)

Genes assigned to this bin (11):
SEGI_12860, SEGI_34320, SEGI_13808, SEGI_17092, SEGI_07174, SEGI_36790, SEGI_05031, SEGI_13712, SEGI_27065, SEGI_04510, SEGI_25131

MapMan bin: Solute transport > carrier-mediated transport > APC superfamily > AAAP family > gamma-aminobutyric acid transporter (GAT)
Identifier: 24.2.3.4.6
Parent bin: Solute transport > carrier-mediated transport > APC superfamily > AAAP family
